Organism: Pedobacter roseus. Proteins placed by automatic annotation (unreviewed entries).

Sub-pathway: L-cysteine from L-serine
Step 2 of 2: cysteine synthase (EC 2.5.1.47). Genes: cysM (H9L23_11765, A0A7G9QMX8)
  O-acetyl-L-serine + hydrogen sulfide = L-cysteine + acetate [RHEA:14829]

Pathway: L-cysteine biosynthesis (amino-acid biosynthesis) in Pedobacter roseus.
